Organism: Paracidovorax anthurii. Proteins placed by automatic annotation (unreviewed entries).

Member: hydroxybutyrate-dimer hydrolase (EC 3.1.1.22). Genes: AX018_1002193 (A0A328ZJZ9)
  (3R)-hydroxybutanoate dimer + H2O = 2 (R)-3-hydroxybutanoate + H(+) [RHEA:10172]

Pathway: butanoate metabolism (lipid metabolism) in Paracidovorax anthurii.
